Aliivibrio_sp__A37_bc81__testmultiplegenomes_RAST_fbamodel_SEED_model (TheMEMOLab/SalmonMicrobialGenomeAtlas_SMGA), a genome-scale metabolic model of Aliivibrio sp.: subsystems with one or two reactions
The model file names no subsystems; reactions are grouped by the subsystem or pathway that their identifiers have in BiGG, VMH, KEGG or MetaCyc, so a group may be only a fragment of its pathway.

glycerol-3-phosphate to cytochrome bo oxidase electron transfer
- Glycerol-3-phosphate + Ubiquinone-8 -> Glycerone-phosphate + Ubiquinol-8 in the cytosol_0. sn glycerol 3 phosphate ubiquinone 8 oxidoreductase (EC 1.1.5.3, 1.1.99.5), encoded by Aliivibrio_sp._A37_bc81__testmultiplegenomes.RAST.CDS.3479 or Aliivibrio_sp._A37_bc81__testmultiplegenomes.RAST.CDS.3470 or (Aliivibrio_sp._A37_bc81__testmultiplegenomes.RAST.CDS.3469 and Aliivibrio_sp._A37_bc81__testmultiplegenomes.RAST.CDS.3468).
- Glycerol-3-phosphate + 2-Demethylmenaquinone 8 -> Glycerone-phosphate + 2-Demethylmenaquinol 8 in the cytosol_0. anaerobic glycerol 3 phosphate dehydrogenase (EC 1.1.5.3, 1.1.99.5), encoded by Aliivibrio_sp._A37_bc81__testmultiplegenomes.RAST.CDS.3479 or (Aliivibrio_sp._A37_bc81__testmultiplegenomes.RAST.CDS.3469 and Aliivibrio_sp._A37_bc81__testmultiplegenomes.RAST.CDS.3468).

(aminomethyl)phosphonate degradation
- H2O + PPi -> 2 Phosphate + H+ in the cytosol_0. diphosphate phosphohydrolase (EC 3.6.1.1), encoded by Aliivibrio_sp._A37_bc81__testmultiplegenomes.RAST.CDS.2920.

Taurine and hypotaurine metabolism
- ATP + Acetate <-> ADP + Acetylphosphate in the cytosol_0. ATP:acetate phosphotransferase (EC 2.7.2.1, 2.7.2.15), encoded by Aliivibrio_sp._A37_bc81__testmultiplegenomes.RAST.CDS.221 or Aliivibrio_sp._A37_bc81__testmultiplegenomes.RAST.CDS.2771.
- Phosphate + Acetyl-CoA <-> CoA + Acetylphosphate in the cytosol_0. acetyl CoA phosphate acetyltransferase (EC 2.3.1.8), encoded by Aliivibrio_sp._A37_bc81__testmultiplegenomes.RAST.CDS.220.

glycerol degradation I
- Glycerol [cytosol_0] <-> Glycerol [extracellular_0]. glycerol transport in/out via diffusion reversible, encoded by Aliivibrio_sp._A37_bc81__testmultiplegenomes.RAST.CDS.3483 or Aliivibrio_sp._A37_bc81__testmultiplegenomes.RAST.CDS.3482.

Carbon fixation pathways in prokaryotes
- NADPH + Acrylyl-CoA <-> NADP + Propionyl-CoA in the cytosol_0. propanoyl CoA NADP plus 2 oxidoreductase (EC 1.3.1.-, 1.3.1.84), encoded by Aliivibrio_sp._A37_bc81__testmultiplegenomes.RAST.CDS.2066.
- FAD + Succinate + H+ -> Fumarate + FADH2 in the cytosol_0. Succinate:(acceptor) oxidoreductase (EC 1.3.99.1), encoded by Aliivibrio_sp._A37_bc81__testmultiplegenomes.RAST.CDS.203 or Aliivibrio_sp._A37_bc81__testmultiplegenomes.RAST.CDS.202 or Aliivibrio_sp._A37_bc81__testmultiplegenomes.RAST.CDS.1820 or Aliivibrio_sp._A37_bc81__testmultiplegenomes.RAST.CDS.1821.

superoxide radicals degradation
- O2 + H2O2 -> 2 H+ + 2 O2- in the cytosol_0. Superoxide:superoxide oxidoreductase (EC 1.15.1.1), encoded by Aliivibrio_sp._A37_bc81__testmultiplegenomes.RAST.CDS.322.

ATP biosynthesis
- ADP [cytosol_0] + Phosphate [cytosol_0] + 4 H+ [extracellular_0] <-> H2O [cytosol_0] + ATP [cytosol_0] + 3 H+ [cytosol_0]. F1 ATPase (EC 3.6.3.14, 7.1.2.2), encoded by Aliivibrio_sp._A37_bc81__testmultiplegenomes.RAST.CDS.2036 or Aliivibrio_sp._A37_bc81__testmultiplegenomes.RAST.CDS.2037 or (Aliivibrio_sp._A37_bc81__testmultiplegenomes.RAST.CDS.2034 and Aliivibrio_sp._A37_bc81__testmultiplegenomes.RAST.CDS.2031 and Aliivibrio_sp._A37_bc81__testmultiplegenomes.RAST.CDS.2039 and Aliivibrio_sp._A37_bc81__testmultiplegenomes.RAST.CDS.2033 and Aliivibrio_sp._A37_bc81__testmultiplegenomes.RAST.CDS.2035 and Aliivibrio_sp._A37_bc81__testmultiplegenomes.RAST.CDS.2032) or Aliivibrio_sp._A37_bc81__testmultiplegenomes.RAST.CDS.2038.

superpathway of methylglyoxal degradation
- D-Lactate + Ubiquinone-8 -> Pyruvate + Ubiquinol-8 in the cytosol_0. D-lactate dehydrogenase (EC 1.1.-.-, 1.1.2.4, 1.1.5.-), encoded by Aliivibrio_sp._A37_bc81__testmultiplegenomes.RAST.CDS.461.

aerobic respiration I (cytochrome c)
- NADH + H+ + Ubiquinone-8 -> NAD + Ubiquinol-8 in the cytosol_0. dihydronicotinamide adenine dinucleotide coenzyme Q reductase (EC 1.6.5.2, 1.6.5.3, 1.6.5.9), encoded by (Aliivibrio_sp._A37_bc81__testmultiplegenomes.RAST.CDS.560 or Aliivibrio_sp._A37_bc81__testmultiplegenomes.RAST.CDS.1845) or Aliivibrio_sp._A37_bc81__testmultiplegenomes.RAST.CDS.397 or Aliivibrio_sp._A37_bc81__testmultiplegenomes.RAST.CDS.3782.
- Succinate + Ubiquinone-8 -> Fumarate + Ubiquinol-8 in the cytosol_0. fumarate reductase complex ie FRD involved in anaerobic respiration repressed in aerobic respiration (EC 1.3.5.1, 1.3.99.1), encoded by Aliivibrio_sp._A37_bc81__testmultiplegenomes.RAST.CDS.1818 or (Aliivibrio_sp._A37_bc81__testmultiplegenomes.RAST.CDS.1820 and Aliivibrio_sp._A37_bc81__testmultiplegenomes.RAST.CDS.1821 and Aliivibrio_sp._A37_bc81__testmultiplegenomes.RAST.CDS.203 and Aliivibrio_sp._A37_bc81__testmultiplegenomes.RAST.CDS.202) or Aliivibrio_sp._A37_bc81__testmultiplegenomes.RAST.CDS.205 or Aliivibrio_sp._A37_bc81__testmultiplegenomes.RAST.CDS.204 or Aliivibrio_sp._A37_bc81__testmultiplegenomes.RAST.CDS.1819.

sedoheptulose bisphosphate bypass
- ATP + Sedoheptulose7-phosphate -> ADP + H+ + Sedoheptulose 1,7-bisphosphate in the cytosol_0. ATP:Sedoheptulose 7-phosphate 1-phosphotransferase (EC 2.7.1.11), encoded by Aliivibrio_sp._A37_bc81__testmultiplegenomes.RAST.CDS.1824.

pentose phosphate pathway (oxidative branch) I
- NADP + D-glucose-6-phosphate -> NADPH + H+ + 6-phospho-D-glucono-1-5-lactone in the cytosol_0. D glucose 6 phosphate NADP plus 1 oxidoreductase (EC 1.1.1.363, 1.1.1.49), encoded by Aliivibrio_sp._A37_bc81__testmultiplegenomes.RAST.CDS.2971.

methanogenesis from H2 and CO2
- H2O + Formyl-methanofurans + 2 Oxidizedferredoxin <-> CO2 + H+ + Methanofurans + 2 Reducedferredoxin in the cytosol_0. rxn46184_c0 (EC 1.2.7.12), encoded by Aliivibrio_sp._A37_bc81__testmultiplegenomes.RAST.CDS.1100 or Aliivibrio_sp._A37_bc81__testmultiplegenomes.RAST.CDS.1497.

Biosynthesis of siderophore group nonribosomal peptides
- H2O + Isochorismate -> Pyruvate + 2,3-Dihydroxy-2,3-dihydrobenzoate in the cytosol_0. Isochorismate pyruvate-hydrolase (EC 3.3.2.1), encoded by Aliivibrio_sp._A37_bc81__testmultiplegenomes.RAST.CDS.3093 or Aliivibrio_sp._A37_bc81__testmultiplegenomes.RAST.CDS.3657.

S-adenosyl-L-methionine cycle I
- S-Ribosylhomocysteine -> Homocysteine + 4-5-dihydroxy-2-3-pentanedione in the cytosol_0. S ribosylhomocysteine lyase (EC 4.4.1.21), encoded by Aliivibrio_sp._A37_bc81__testmultiplegenomes.RAST.CDS.2615.

Pentose and glucuronate interconversions
- UTP + Glucose-1-phosphate -> PPi + UDP-glucose in the cytosol_0. UTP:alpha-D-glucose-1-phosphate uridylyltransferase (EC 2.7.7.9), encoded by Aliivibrio_sp._A37_bc81__testmultiplegenomes.RAST.CDS.2396.
- H2O + 2 NAD + UDP-glucose <-> 2 NADH + 3 H+ + UDPglucuronate in the cytosol_0. UDP glucose NAD plus 6 oxidoreductase (EC 1.1.1.22), encoded by Aliivibrio_sp._A37_bc81__testmultiplegenomes.RAST.CDS.2248 or Aliivibrio_sp._A37_bc81__testmultiplegenomes.RAST.CDS.2227.

superpathway of (Kdo)2-lipid A biosynthesis
- D-Arabinose5-phosphate <-> D-Ribulose5-phosphate in the cytosol_0. D arabinose 5 phosphate aldose ketose isomerase (EC 5.3.1.13), encoded by Aliivibrio_sp._A37_bc81__testmultiplegenomes.RAST.CDS.2446.

Lipid A-core biosynthesis (E. coli K-12)
- 3 H+ + kdo2-lipid a + ADP-L-glycero-D-manno-heptose <-> ADP + heptosyl-kdo2-lipidA in the cytosol_0. heptosyltransferase I (LPS core synthesis) (EC 2.4.-.-), encoded by Aliivibrio_sp._A37_bc81__testmultiplegenomes.RAST.CDS.2182.
- ADP-L-glycero-D-manno-heptose + heptosyl-kdo2-lipidA <-> ADP + heptosyl-heptosyl-kdo2-lipidA in the cytosol_0. heptosyltransferase II (LPS core synthesis) (EC 2.-.-.-), encoded by Aliivibrio_sp._A37_bc81__testmultiplegenomes.RAST.CDS.2189.

spermine and spermidine degradation I
- Acetyl-CoA + Spermidine -> CoA + H+ + N1-Acetylspermidine in the cytosol_0. Spermidine acetyltransferase (EC 2.3.1.57), encoded by Aliivibrio_sp._A37_bc81__testmultiplegenomes.RAST.CDS.3253.

Inositol phosphate metabolism
- H2O + Inositol 1-phosphate -> Phosphate + L-Inositol in the cytosol_0. 1D myo Inositol 1 phosphate phosphohydrolase (EC 3.1.3.25), encoded by Aliivibrio_sp._A37_bc81__testmultiplegenomes.RAST.CDS.2678.
- H2O + Inositol 4-phosphate -> Phosphate + L-Inositol in the cytosol_0. 1D myo Inositol 4 phosphate phosphohydrolase (EC 3.1.3.25), encoded by Aliivibrio_sp._A37_bc81__testmultiplegenomes.RAST.CDS.2678.

sporopollenin precursors biosynthesis
- H2O + Lauroyl-CoA -> CoA + H+ + ddca in the cytosol_0. lauroyl CoA hydrolase (EC 3.1.2.2), encoded by Aliivibrio_sp._A37_bc81__testmultiplegenomes.RAST.CDS.1053.

Cyanoamino acid metabolism
- L-Glutamate + L-3-Cyanoalanine <-> H2O + gamma-Glutamyl-beta-cyanoalanine in the cytosol_0. (5-Glutamyl)-peptide:amino-acid 5-glutamyltransferase (EC 2.3.2.2), encoded by Aliivibrio_sp._A37_bc81__testmultiplegenomes.RAST.CDS.3863.

L-lysine biosynthesis I
- Pyruvate + L-Aspartate4-semialdehyde -> 2 H2O + H+ + Dihydrodipicolinate in the cytosol_0. L Aspartate 4 semialdehyde hydro lyase adding pyruvate and cyclizing (EC 4.2.1.52), encoded by Aliivibrio_sp._A37_bc81__testmultiplegenomes.RAST.CDS.1427.

superpathway of phospholipid biosynthesis I (bacteria)
- Glycerol-3-phosphate + strcoa -> CoA + 1-octadecanoyl-sn-glycerol 3-phosphate in the cytosol_0. acyl CoA sn glycerol 3 phosphate 1 O acyltransferase (EC 2.3.1.15), encoded by Aliivibrio_sp._A37_bc81__testmultiplegenomes.RAST.CDS.1919.

Tyrosine metabolism
- 5-Carboxymethyl-2-hydroxymuconate <-> 5-Carboxy-2-oxohept-3-enedioate in the cytosol_0. 5 Carboxymethyl 2 hydroxymuconate delta2 delta4 2 oxo delta3 isomerase (EC 5.3.3.10), encoded by Aliivibrio_sp._A37_bc81__testmultiplegenomes.RAST.CDS.2258.

Lipoic acid metabolism
- ATP + Lipoate -> PPi + Lipoyl-AMP in the cytosol_0. ATP:lipoate adenylyltransferase (EC 2.7.7.63), encoded by Aliivibrio_sp._A37_bc81__testmultiplegenomes.RAST.CDS.1101.
- ATP + (R)-Lipoic acid -> PPi + Lipoyl-AMP in the cytosol_0. ATP:lipoate adenylyltransferase (EC 2.7.7.63), encoded by Aliivibrio_sp._A37_bc81__testmultiplegenomes.RAST.CDS.1101.

rubber biosynthesis
- Isopentenyldiphosphate + Farnesyldiphosphate -> PPi + H+ + trans,trans,cis-Geranylgeranyl diphosphate in the cytosol_0. Farnesyl diphosphate Isopentenyl diphosphate farnesyl cistransferase (EC 2.5.1.-), encoded by Aliivibrio_sp._A37_bc81__testmultiplegenomes.RAST.CDS.1467.

glycerol degradation V
- Phosphoenolpyruvate + Glycerone <-> Pyruvate + Glycerone-phosphate in the cytosol_0. Phosphoenolpyruvate:glycerone phosphotransferase (EC 2.7.1.121), encoded by Aliivibrio_sp._A37_bc81__testmultiplegenomes.RAST.CDS.1404.

formaldehyde oxidation II (glutathione-dependent)
- NADP + S-(Hydroxymethyl)glutathione <-> NADPH + H+ + S-Formylglutathione in the cytosol_0. S-(hydroxymethyl)glutathione:NADP+ oxidoreductase (EC 1.1.1.284), encoded by Aliivibrio_sp._A37_bc81__testmultiplegenomes.RAST.CDS.10 or Aliivibrio_sp._A37_bc81__testmultiplegenomes.RAST.CDS.6.

heterolactic fermentation
- NAD + 6-Phospho-D-gluconate -> NADH + CO2 + D-Ribulose5-phosphate in the cytosol_0. rxn11040 (EC 1.1.1.343, 1.1.1.44), encoded by Aliivibrio_sp._A37_bc81__testmultiplegenomes.RAST.CDS.2973.

adenosylcobalamin biosynthesis II (aerobic)
- S-Adenosyl-L-methionine + UroporphyrinogenIII <-> S-Adenosyl-homocysteine + H+ + Precorrin 1 in the cytosol_0. S-adenosyl-L-methionine:uroporphyrinogen-III C-methyltransferase (EC 2.1.1.107), encoded by Aliivibrio_sp._A37_bc81__testmultiplegenomes.RAST.CDS.157.
- S-Adenosyl-L-methionine + Precorrin 1 <-> S-Adenosyl-homocysteine + Precorrin 2 in the cytosol_0. S-adenosyl-L-methionine:precorrin-1 C-methyltransferase (EC 2.1.1.107), encoded by Aliivibrio_sp._A37_bc81__testmultiplegenomes.RAST.CDS.157.

D-Alanine metabolism
- L-Alanine <-> D-Alanine in the cytosol_0. alanine racemase (EC 5.1.1.1), encoded by Aliivibrio_sp._A37_bc81__testmultiplegenomes.RAST.CDS.2348.
- ATP + 2 D-Alanine -> ADP + Phosphate + H+ + Ala-Ala in the cytosol_0. D-AlanineD-Alanine ligase (ADP-forming) (EC 6.3.2.4), encoded by Aliivibrio_sp._A37_bc81__testmultiplegenomes.RAST.CDS.3031.

Butanoate metabolism
- ATP + CoA + Acetoacetate -> PPi + AMP + H+ + Acetoacetyl-CoA in the cytosol_0. Acetoacetate:CoA ligase (AMP-forming) (EC 6.2.1.16), encoded by Aliivibrio_sp._A37_bc81__testmultiplegenomes.RAST.CDS.2601 or Aliivibrio_sp._A37_bc81__testmultiplegenomes.RAST.CDS.1745 or Aliivibrio_sp._A37_bc81__testmultiplegenomes.RAST.CDS.1736 or Aliivibrio_sp._A37_bc81__testmultiplegenomes.RAST.CDS.1198.

Biosynthesis of unsaturated fatty acids
- H2O + strcoa -> CoA + H+ + ocdca in the cytosol_0. Stearoyl CoA hydrolase (EC 3.1.2.2), encoded by Aliivibrio_sp._A37_bc81__testmultiplegenomes.RAST.CDS.1053.

Tryptophan metabolism
- 2-Amino-3-carboxymuconate semialdehyde -> H2O + Quinolinate in the cytosol_0. rxn02989, encoded by unknown gene.

ophiobolin F biosynthesis
- Isopentenyldiphosphate + Geranylgeranyl diphosphate -> PPi + H+ + pendp in the cytosol_0. geranylgeranyl diphosphate isopentenyl diphosphate transtransferase (EC 2.5.1.81), encoded by Aliivibrio_sp._A37_bc81__testmultiplegenomes.RAST.CDS.2326.

enterobacterial common antigen biosynthesis
- UDP-N-acetylglucosamine + Undecaprenylphosphate <-> UMP + Undecaprenyl diphospho N-acetyl-glucosamine in the cytosol_0. UDP N acetyl D glucosamine undecaprenyl phosphate N acetyl D glucosamine phosphotransferase (EC 2.7.8.33), encoded by Aliivibrio_sp._A37_bc81__testmultiplegenomes.RAST.CDS.2228.

long-chain fatty acid activation
- ATP + CoA + ocdca -> PPi + AMP + H+ + strcoa in the cytosol_0. acyl coenzyme A ligase (EC 6.2.1.3), encoded by Aliivibrio_sp._A37_bc81__testmultiplegenomes.RAST.CDS.1736 or Aliivibrio_sp._A37_bc81__testmultiplegenomes.RAST.CDS.1745 or Aliivibrio_sp._A37_bc81__testmultiplegenomes.RAST.CDS.2601 or Aliivibrio_sp._A37_bc81__testmultiplegenomes.RAST.CDS.1198.
- ATP + CoA + Myristic acid -> PPi + AMP + H+ + Myristoyl-CoA in the cytosol_0. acyl coenzyme A ligase (EC 6.2.1.3), encoded by Aliivibrio_sp._A37_bc81__testmultiplegenomes.RAST.CDS.1198 or Aliivibrio_sp._A37_bc81__testmultiplegenomes.RAST.CDS.2601 or Aliivibrio_sp._A37_bc81__testmultiplegenomes.RAST.CDS.1745 or Aliivibrio_sp._A37_bc81__testmultiplegenomes.RAST.CDS.1736.

Caprolactam degradation
- H2O + 2-Oxepanone <-> H+ + 6-Hydroxyhexanoate in the cytosol_0. epsilon-Caprolactone lactonohydrolase (EC 3.1.1.-, 3.1.1.17), encoded by Aliivibrio_sp._A37_bc81__testmultiplegenomes.RAST.CDS.3783.

beta-Alanine metabolism
- NADH + 2 H+ + beta-Alanine <-> H2O + NAD + 3-Aminopropanal in the cytosol_0. 3 aminopropanal NAD plus oxidoreductase (EC 1.2.1.-, 1.2.1.19, 1.2.1.3), encoded by Aliivibrio_sp._A37_bc81__testmultiplegenomes.RAST.CDS.1169.
- ATP + beta-Alanine + Pantoate -> PPi + AMP + 2 H+ + PAN in the cytosol_0. Pantoate beta alanine ligase AMP forming (EC 6.3.2.1), encoded by Aliivibrio_sp._A37_bc81__testmultiplegenomes.RAST.CDS.1653.

Aminobenzoate degradation
- H2O + 4-Nitrophenyl phosphate -> Phosphate + PNP in the cytosol_0. 4-Nitrophenyl phosphate phosphohydrolase (EC 3.1.3.1, 3.1.3.2, 3.1.3.41), encoded by Aliivibrio_sp._A37_bc81__testmultiplegenomes.RAST.CDS.878.

superpathway of histidine, purine, and pyrimidine biosynthesis
- S-Dihydroorotate + Ubiquinone-8 -> Orotate + Ubiquinol-8 in the cytosol_0. S dihydroorotate quinone oxidoreductase (EC 1.3.3.1, 1.3.5.2), encoded by Aliivibrio_sp._A37_bc81__testmultiplegenomes.RAST.CDS.697.

9-decynoate biosynthesis
- ATP + Decanoate + ACP -> PPi + AMP + H+ + Decanoyl-ACP in the cytosol_0. acyl-[acyl-carrier-protein] synthetase  (n-C10:0) (EC 6.2.1.20), encoded by Aliivibrio_sp._A37_bc81__testmultiplegenomes.RAST.CDS.1156 or (Aliivibrio_sp._A37_bc81__testmultiplegenomes.RAST.CDS.231 or Aliivibrio_sp._A37_bc81__testmultiplegenomes.RAST.CDS.1237 or Aliivibrio_sp._A37_bc81__testmultiplegenomes.RAST.CDS.230).

superpathway of purine nucleotides de novo biosynthesis II
- ATP + Formate + GAR -> ADP + Phosphate + H+ + N-Formyl-GAR in the cytosol_0. glycinamide ribonucleotide transformylase (EC 2.1.2.-), encoded by Aliivibrio_sp._A37_bc81__testmultiplegenomes.RAST.CDS.954.

thiamine diphosphate biosynthesis I (E. coli)
- 2 H+ + 4-Amino-2-methyl-5-diphosphomethylpyrimidine + (2R,5Z)-4-methyl-5-[2-(phosphonatooxy)ethylidene]-2,5-dihydro-1,3-thiazole-2-carboxylate -> CO2 + PPi + Thiamine phosphate in the cytosol_0. thiamin phosphate synthase (EC 2.5.1.3), encoded by Aliivibrio_sp._A37_bc81__testmultiplegenomes.RAST.CDS.2079 or Aliivibrio_sp._A37_bc81__testmultiplegenomes.RAST.CDS.3351.

base-degraded thiamine salvage
- H2O + H+ + (4-amino-2-methylpyrimidin-5-yl)methanaminium <-> NH3 + Toxopyrimidine in the cytosol_0. 4-amino-5-aminomethyl-2-methylpyrimidine aminohydrolase (EC 3.5.99.2), encoded by Aliivibrio_sp._A37_bc81__testmultiplegenomes.RAST.CDS.3353.

thiazole biosynthesis II (aerobic bacteria)
- PPi + Adenylated-ThiS-Proteins -> ATP + C-terminal Gly-Gly residue in the cytosol_0. ATP:[ThiS] adenylyltransferase (EC 2.7.7.73, 2.7.7.M15), encoded by Aliivibrio_sp._A37_bc81__testmultiplegenomes.RAST.CDS.2080.
- 2 H2O + H+ + (2R,5Z)-4-methyl-5-[2-(phosphonatooxy)ethylidene]-2,5-dihydro-1,3-thiazole-2-carboxylate + C-terminal Gly-Gly residue -> 1-deoxy-D-xylulose5-phosphate + Iminoglycine + C-terminal Gly-NH-CH(2)-C(O)SH residue in the cytosol_0. thiazole synthase (EC 2.8.1.10), encoded by Aliivibrio_sp._A37_bc81__testmultiplegenomes.RAST.CDS.2082.

bis(guanylyl molybdenum cofactor) biosynthesis
- H+ + Molybdopterin + Mo-molybdopterin <-> H2O + bis(molybdenum cofactor) in the cytosol_0. rxn41683_c0, encoded by Aliivibrio_sp._A37_bc81__testmultiplegenomes.RAST.CDS.860.
- 2 GTP + bis(molybdenum cofactor) <-> 2 PPi + bis(guanylyl molybdopterin) cofactor in the cytosol_0. rxn44539_c0 (EC 2.7.7.77), encoded by Aliivibrio_sp._A37_bc81__testmultiplegenomes.RAST.CDS.860.

L-lysine degradation VII
- H2O2 + 2-Oxo-6-aminocaproate -> H2O + CO2 + 5-Aminopentanoate in the cytosol_0. RXN-8243, encoded by unknown gene.

prenylated FMNH2 biosynthesis
- FMNH2 + DMAP <-> Phosphate + 3,3,4,5-tetramethyl-7-[(2S,3S,4R)-2,3,4-trihydroxy-5-(phosphonatooxy)pentyl]-2,3-dihydro-1H,7H-naphtho[1,8-fg]pteridine-9,11(8H,10H)-dione in the cytosol_0. rxn46694_c0 (EC 2.5.1.129), encoded by Aliivibrio_sp._A37_bc81__testmultiplegenomes.RAST.CDS.2315.

biotin biosynthesis II
- L-Lysine + 8-Amino-7-oxononanoate <-> 7-8-Diaminononanoate + Allysine in the cytosol_0. L-lysine:8-amino-7-oxononanoate aminotransferase (EC 2.6.1.105), encoded by Aliivibrio_sp._A37_bc81__testmultiplegenomes.RAST.CDS.2840.

thiazole biosynthesis I (facultative anaerobic bacteria)
- NADPH + S-Adenosyl-L-methionine + L-Tyrosine <-> NADP + L-Methionine + p-Cresol + 5'-Deoxyadenosine + Iminoglycine in the cytosol_0. rxn42709_c0 (EC 4.1.99.19), encoded by Aliivibrio_sp._A37_bc81__testmultiplegenomes.RAST.CDS.2083.

guanylyl molybdenum cofactor biosynthesis
- GTP + Mo-molybdopterin <-> PPi + MGD in the cytosol_0. MobA (EC 2.7.7.77), encoded by Aliivibrio_sp._A37_bc81__testmultiplegenomes.RAST.CDS.860.

pyruvate fermentation to acetate and lactate I
- NAD + CoA + Pyruvate -> NADH + CO2 + Acetyl-CoA in the cytosol_0. pyruvate:NAD+ 2-oxidoreductase (CoA-acetylating) (EC 1.2.1.-, 1.2.1.M10, 1.2.4.1), encoded by Aliivibrio_sp._A37_bc81__testmultiplegenomes.RAST.CDS.1783 or Aliivibrio_sp._A37_bc81__testmultiplegenomes.RAST.CDS.1664 or Aliivibrio_sp._A37_bc81__testmultiplegenomes.RAST.CDS.1662 or Aliivibrio_sp._A37_bc81__testmultiplegenomes.RAST.CDS.1663.

S-methyl-5'-thioadenosine degradation III
- H2O + H+ + 5-Methylthioadenosine -> NH3 + 5'-Deoxy-5'-methylthioinosine in the cytosol_0. S methyl 5 thioadenosine amidohydrolase (EC 3.5.4.31), encoded by Aliivibrio_sp._A37_bc81__testmultiplegenomes.RAST.CDS.572.

bis(tungstenpterin) cofactor biosynthesis
- H2O [cytosol_0] + ATP [cytosol_0] + tungstate [extracellular_0] -> ADP [cytosol_0] + Phosphate [cytosol_0] + H+ [cytosol_0] + tungstate [cytosol_0]. tungstate transport via ABC system (periplasm) (EC 7.3.2.g), encoded by Aliivibrio_sp._A37_bc81__testmultiplegenomes.RAST.CDS.859 or Aliivibrio_sp._A37_bc81__testmultiplegenomes.RAST.CDS.858 or Aliivibrio_sp._A37_bc81__testmultiplegenomes.RAST.CDS.857.

methylerythritol phosphate pathway I
- H2O + 1-Hydroxy-2-methyl-2-butenyl 4-diphosphate + Oxidized-flavodoxins <-> 2 H+ + 2-C-methyl-D-erythritol2-4-cyclodiphosphate + Reduced-flavodoxins in the cytosol_0. rxn43581_c0 (EC 1.17.7.3), encoded by Aliivibrio_sp._A37_bc81__testmultiplegenomes.RAST.CDS.2693.

UDP-N-acetyl-beta-L-fucosamine biosynthesis
- UDP-2-acetamido-2,6-dideoxy-beta-L-talose <-> UDP-2-acetamido-2,6-dideoxy-L-galactose(2-) in the cytosol_0. UDP-2-acetamido-2,6-dideoxy-beta-L-talose 2-epimerase (EC 5.1.3.28), encoded by Aliivibrio_sp._A37_bc81__testmultiplegenomes.RAST.CDS.2243.

lipoate biosynthesis and incorporation III (Bacillus)
- Octanoyl-ACP + Gcv-H <-> H+ + ACP + N(6)-octanoyl-L-lysine residue in the cytosol_0. octanoyl:GcvH transferase (EC 2.3.1.181), encoded by Aliivibrio_sp._A37_bc81__testmultiplegenomes.RAST.CDS.128.

pyoverdine I biosynthesis
- NADPH + O2 + Ornithine <-> H2O + NADP + (2S)-2-azaniumyl-5-(hydroxyamino)pentanoate in the cytosol_0. rxn42682_c0 (EC 1.14.13.195), encoded by Aliivibrio_sp._A37_bc81__testmultiplegenomes.RAST.CDS.3955.

glycogen degradation I
- Phosphate + Maltotetraose -> Glucose-1-phosphate + Amylotriose in the cytosol_0. maltodextrin phosphorylase (EC 2.4.1.1), encoded by Aliivibrio_sp._A37_bc81__testmultiplegenomes.RAST.CDS.2755.

iron reduction and absorption
- H+ + 2 Fe2+ + NAD <-> NADH + 2 fe3 in the cytosol_0. Fe2 plus NAD plus oxidoreductase (EC 1.16.1.7), encoded by unknown gene.